2666100.4 (emmamglass/PATHGENN): Ascorbate and aldarate metabolism
Organism: Neisseria brasiliensis
3 reactions and 3 genes.
The model file names no subsystems; reactions are grouped by the subsystem or pathway that their identifiers have in BiGG, VMH, KEGG or MetaCyc, so a group may be only a fragment of its pathway.
Identifiers like nbl:GJV52_00495 are KEGG genes, often of other species, which seem to stand in for this genome's matching genes.

1. D-Glucuronolactone:NAD+ oxidoreductase (rxn02122_c), EC 1.2.1.3
   Glucurone + 2 H2O + NAD <=> D-Glucarate + NADH + 3 H+  (cytosol)
   Genes: nbl:GJV52_00495

2. L-ascorbate 6-phosphate lactonase (rxn07492_c), EC 3.1.1.-
   L-Ascorbate 6-phosphate + H2O <=> 3-keto-L-gulonate-6-phosphate  (cytosol)
   Genes: saci:Sinac_5692

3. L-Galactose:Nad+ 1-Oxidoreductase (rxn07490_c), EC 1.1.1.122, 1.1.1.316
   L-Galactose + NAD <=> L-Galactono-1,4-lactone + NADH + H+  (cytosol)
   Genes: alm:AO498_07250